One subsystem of Gut microbiome atlas model msp_0638, a genome-scale metabolic model of Enteroscipio rubneri (metagenomic species pangenome msp_0638): 10 reactions.
The model file names no subsystems; reactions are grouped by the subsystem or pathway that their identifiers have in BiGG, VMH, KEGG or MetaCyc, so a group may be only a fragment of its pathway.

- PPi + AMP + Phosphoenolpyruvate → ATP + Phosphate + Pyruvate + H+ in the cytosol. ATP:pyruvate,orthophosphate phosphotransferase (EC 2.7.9.1), no gene assigned.
- CoA + Pyruvate → Acetyl-CoA + Formate in the cytosol. Acetyl-CoA:formate C-acetyltransferase (EC 2.3.1.54), no gene assigned.
- H2O + Acetyl-CoA → CoA + Acetate + H+ in the cytosol. Acetyl-CoA hydrolase (EC 3.1.2.1), no gene assigned.
- NAD + L-Malate ⇌ NADH + CO2 + Pyruvate in the cytosol. (S)-Malate:NADP+ oxidoreductase(oxaloacetate-decarboxylating) (EC 1.1.1.38, 1.1.1.39, 1.1.1.40, 4.1.1.3), no gene assigned.
- NADP + L-Malate ⇌ NADPH + CO2 + Pyruvate in the cytosol. (S)-Malate:NADP+ oxidoreductase(oxaloacetate-decarboxylating) (EC 1.1.1.38, 1.1.1.39, 1.1.1.40, 4.1.1.3), no gene assigned.
- Oxaloacetate + H+ → CO2 + Pyruvate in the cytosol. Oxaloacetate carboxy-lyase (EC 4.1.1.3), no gene assigned.
- CoA + Acetyl adenylate → AMP + Acetyl-CoA in the cytosol. Acetyl adenylate:CoA ligase (AMP-forming) (EC 6.2.1.1), no gene assigned.
- PPi + Acetyl adenylate → ATP + Acetate + H+ in the cytosol. Acetate:CoA ligase (AMP-forming) (EC 6.2.1.1), no gene assigned.
- H2O + (R)-S-Lactoylglutathione → GSH + H+ + D-Lactate in the cytosol. S-(2-Hydroxyacyl)glutathione hydrolase (EC 3.1.2.6), no gene assigned.
- (R)-S-Lactoylglutathione → GSH + 2-Oxopropanal in the cytosol. (R)-S-Lactoylglutathione methylglyoxal-lyase (isomerizing) (EC 4.4.1.5), no gene assigned.

Subsystem: Pyruvate metabolism